Triacylglycerol biosynthesis in Luteimonas viscosa

Class: Glycerolipid metabolism. Proteins placed by automatic annotation (unreviewed entries).

Member: diacylglycerol O-acyltransferase (EC 2.3.1.20). Genes: FZO89_16140 (A0A5D4XLJ0)
  an acyl-CoA + a 1,2-diacyl-sn-glycerol = a triacyl-sn-glycerol + CoA [RHEA:10868]
